Protein homeostasis > ubiquitin-proteasome system > N-degron pathways > Pro/N-degron pathway > GID ubiquitination complex > ubiquitin-conjugating component GID3
Arabidopsis thaliana, MapMan bin assignment (PLAZA 5.0)

Identifier: 19.2.1.3.1.3
Parent bin: Protein homeostasis > ubiquitin-proteasome system > N-degron pathways > Pro/N-degron pathway > GID ubiquitination complex

Genes assigned to this bin (3):
- UBC4 (ubiquitin conjugating enzyme 4)
- UBC5 (ubiquitin-conjugating enzyme 5)
- UBC6 (ubiquitin-conjugating enzyme 6)
